Organism: Mustela putorius furo. Proteins placed by automatic annotation (unreviewed entries).

Member: glycine hydroxymethyltransferase (EC 2.1.2.1). Genes: G9KNS0, G9KNS2, SHMT1 (M3XLT8)
  (6R)-5,10-methylene-5,6,7,8-tetrahydrofolate + glycine + H2O = (6S)-5,6,7,8-tetrahydrofolate + L-serine [RHEA:15481]
Member: methylenetetrahydrofolate reductase (NADPH) (EC 1.5.1.53); methylenetetrahydrofolate reductase [NAD(P)H] (EC 1.5.1.20). Genes: G9KBN8, G9KBN9, MTHFR (M3YY87)
  (6S)-5-methyl-5,6,7,8-tetrahydrofolate + NADP(+) = (6R)-5,10-methylene-5,6,7,8-tetrahydrofolate + NADPH + H(+) [RHEA:19817]
Member: formate--tetrahydrofolate ligase (EC 6.3.4.3). Genes: G9KBN5
  (6S)-5,6,7,8-tetrahydrofolate + formate + ATP = (6R)-10-formyltetrahydrofolate + ADP + phosphate [RHEA:20221]

Pathway: tetrahydrofolate interconversion (one-carbon metabolism) in Mustela putorius furo.
